L-arginine biosynthesis in Climacteris rufus

Class: Amino-acid biosynthesis. Proteins placed by automatic annotation (unreviewed entries).

Sub-pathway: L-arginine from L-ornithine and carbamoyl phosphate
Step 2 of 3: argininosuccinate synthase (EC 6.3.4.5). Genes: Ass1 (CLIRUF_R08993, A0A7K6R748)
  L-citrulline + L-aspartate + ATP = 2-(N(omega)-L-arginino)succinate + AMP + diphosphate + H(+) [RHEA:10932]
